Organism: Musa acuminata
Source: MapMan bin assignment (PLAZA 5.0)

Genes assigned to this bin (1):
- Ma00_g03940

MapMan bin: RNA processing > pre-mRNA splicing > U12-type-intron-specific minor spliceosome > U11/U12 small nuclear ribonucleoprotein particle (snRNP) > protein factor (U11/U12-20K)
Identifier: 16.2.4.2.1
Parent bin: RNA processing > pre-mRNA splicing > U12-type-intron-specific minor spliceosome > U11/U12 small nuclear ribonucleoprotein particle (snRNP)
